Organism: Streptomyces mangrovisoli. Proteins placed by automatic annotation (unreviewed entries).

Member: glycerol-3-phosphate dehydrogenase [NAD(P)(+)] (EC 1.1.1.94); glycerol-3-phosphate dehydrogenase (NAD(+)) (EC 1.1.1.8). Genes: gpsA (WN71_020990, A0A1J4NUI1)
  sn-glycerol 3-phosphate + NAD(+) = dihydroxyacetone phosphate + NADH + H(+) [RHEA:11092]
  sn-glycerol 3-phosphate + NADP(+) = dihydroxyacetone phosphate + NADPH + H(+) [RHEA:11096]

Pathway: glycerophospholipid metabolism (membrane lipid metabolism) in Streptomyces mangrovisoli.
